A KEGG organism pathway
Organism: Carlito syrichta (Philippine tarsier) (Eukaryotes > Animals > Mammals > Primates)
Derived from the reference map by orthology, which does not show that the pathway is active here.

## Interactions and regulation (reference wiring, genes placed by orthology)
  TSHB/CGA activates TSHR.
  TSHR activates 103251768 [GNAS]/103255823 [GNAS].
  103251768 [GNAS]/103255823 [GNAS] activates ADCY2 group (ADCY2, ADCY3, ADCY4, ADCY5, ADCY6, ADCY7, ADCY8, ADCY9).
  ADCY2 group activates 3',5'-Cyclic AMP.
  3',5'-Cyclic AMP activates PRKACB/PRKACA.
  PRKACB/PRKACA activates PLIN1 and LIPE by phosphorylation.
  L-Adrenaline activates ADRB2/ADRB3.
  ADRB2/ADRB3 activates 103251768 [GNAS]/103255823 [GNAS].
  L-Noradrenaline activates ADRB2/ADRB3.
  CIDEC binds PLIN1.
  FABP4/FABP9 binds Fatty acid.
  NPPA activates 103261740 [NPR1].
  103261740 [NPR1] activates 3',5'-Cyclic GMP.
  3',5'-Cyclic GMP activates PRKG2/103275000 [PRKG1].
  PRKG2/103275000 [PRKG1] activates PLIN1 and LIPE by phosphorylation.
  INSR activates IRS1/IRS4.
  INSR indirectly activates 103256118 [PLA2G16]/103275746 [PLA2G16].
  103256118 [PLA2G16]/103275746 [PLA2G16] activates Arachidonate.
  IRS1/IRS4 activates PIK3CD group (PIK3CD, PIK3CA, PIK3CB, PIK3R1, PIK3R3).
  PIK3CD group indirectly activates AKT1/AKT2/103254239 [AKT].
  AKT1/AKT2/103254239 [AKT] activates PDE3B.
  Adenosine activates ADORA1.
  ADORA1 activates GNAI2/GNAI3/GNAI1.
  GNAI2/GNAI3/GNAI1 inhibits ADCY2 group.
  NPY activates NPY1R.
  NPY1R activates GNAI2/GNAI3/GNAI1.

## Genes
  PTGS1 (103259123): prostaglandin G/H synthase 1 isoform X1 [K00509; EC 1.14.99.1]
  PIK3CD (103251553): phosphatidylinositol 4,5-bisphosphate 3-kinase catalytic subunit delta isoform isoform X1 [K00922; EC 2.7.1.153]
  PIK3CA (103266233): phosphatidylinositol 4,5-bisphosphate 3-kinase catalytic subunit alpha isoform [K00922; EC 2.7.1.153]
  PIK3CB (103276054): phosphatidylinositol 4,5-bisphosphate 3-kinase catalytic subunit beta isoform isoform X2 [K00922; EC 2.7.1.153]
  MGLL (103259188): monoglyceride lipase isoform X1 [K01054; EC 3.1.1.23]
  PIK3R1 (103262537): phosphatidylinositol 3-kinase regulatory subunit alpha isoform X2 [K02649]
  PIK3R3 (103272136): phosphatidylinositol 3-kinase regulatory subunit gamma isoform X2 [K02649]
  ADRB2 (103266757): beta-2 adrenergic receptor [K04142]
  ADRB3 (103274964): beta-3 adrenergic receptor [K04143]
  NPY1R (103253115): neuropeptide Y receptor type 1 [K04204]
  TSHR (103259533): thyrotropin receptor [K04249]
  ADORA1 (103262817): adenosine receptor A1 [K04265]
  PRKACB (103253311): cAMP-dependent protein kinase catalytic subunit beta isoform X2 [K04345; EC 2.7.11.11]
  PRKACA (103266092): cAMP-dependent protein kinase catalytic subunit alpha [K04345; EC 2.7.11.11]
  103254239: RAC-gamma serine/threonine-protein kinase [K04456; EC 2.7.11.1]
  AKT1 (103257728): LOW QUALITY PROTEIN: RAC-alpha serine/threonine-protein kinase [K04456; EC 2.7.11.1]
  AKT2 (103263958): RAC-beta serine/threonine-protein kinase [K04456; EC 2.7.11.1]
  INSR (103273081): insulin receptor isoform X1 [K04527; EC 2.7.10.1]
  GNAI2 (103255466): guanine nucleotide-binding protein G(i) subunit alpha-2 isoform X1 [K04630]
  GNAI3 (103263431): guanine nucleotide-binding protein G(k) subunit alpha [K04630]
  GNAI1 (103264772): guanine nucleotide-binding protein G(i) subunit alpha-1 [K04630]
  103251768: neuroendocrine secretory protein 55 [K04632]
  103255823: guanine nucleotide-binding protein G(s) subunit alpha isoform X1 [K04632]
  NPY (103274915): neuropeptide Y [K05232]
  TSHB (103259233): thyrotropin subunit beta [K05251]
  LIPE (103264729): hormone-sensitive lipase [K07188; EC 3.1.1.79]
  103275000: cGMP-dependent protein kinase 1 [K07376; EC 2.7.11.12]
  ADCY2 (103252919): adenylate cyclase type 2 [K08042; EC 4.6.1.1]
  ADCY3 (103262642): adenylate cyclase type 3 [K08043; EC 4.6.1.1]
  ADCY4 (103272228): adenylate cyclase type 4 [K08044; EC 4.6.1.1]
  ADCY5 (103254816): adenylate cyclase type 5 [K08045; EC 4.6.1.1]
  ADCY6 (103273462): adenylate cyclase type 6 [K08046; EC 4.6.1.1]
  ADCY7 (103259338): adenylate cyclase type 7 [K08047; EC 4.6.1.1]
  ADCY8 (103267869): adenylate cyclase type 8 [K08048; EC 4.6.1.1]
  ADCY9 (103273680): adenylate cyclase type 9 [K08049; EC 4.6.1.1]
  CGA (103270332): glycoprotein hormones alpha chain [K08522]
  FABP4 (103255332): fatty acid-binding protein 4, adipocyte [K08753]
  FABP9 (103255333): fatty acid-binding protein 4, adipocyte [K08753]
  PLIN1 (103273204): perilipin-1 [K08768]
  AQP7 (103277043): aquaporin-7 [K08771]
  PTGS2 (103275362): prostaglandin G/H synthase 2 [K11987; EC 1.14.99.1]
  103261740: atrial natriuretic peptide receptor 1 [K12323; EC 4.6.1.2]
  NPPA (103266203): natriuretic peptides A [K12334]
  PDE3B (103270415): cGMP-inhibited 3',5'-cyclic phosphodiesterase B [K13296; EC 3.1.4.17]
  IRS1 (103259285): insulin receptor substrate 1 [K16172]
  103256118: HRAS-like suppressor 2 [K16817; EC 3.1.1.32, 3.1.1.4]
  103275746: HRAS-like suppressor 3 [K16817; EC 3.1.1.32, 3.1.1.4]
  IRS4 (103262177): insulin receptor substrate 4 [K17446]
  PRKG2 (103272881): cGMP-dependent protein kinase 2 isoform X1 [K19477; EC 2.7.11.12]
  CIDEC (103267130): cell death activator CIDE-C [K25878]

This pathway is Regulation of lipolysis in adipocytes - Carlito syrichta (Philippine tarsier).
KEGG pathway csyr04923
Class: Organismal Systems > Endocrine system
